# Virion - Ebolavirus, Lyssavirus and Morbillivirus - Trichosurus vulpecula (common brushtail)
KEGG pathway tvp03265
Organism: Trichosurus vulpecula (common brushtail) (Eukaryotes > Animals > Mammals > other Metatheria)
Genes are placed on KEGG's reference pathway by orthology. The organism may not use every step.
Class: Genetic Information Processing > Information processing in viruses

## Genes
  118831609: tumor necrosis factor receptor superfamily member 16 [K02583]
  NGFR (118845456): tumor necrosis factor receptor superfamily member 16 [K02583]
  118845551: membrane cofactor protein [K04007]
  CHRNA1 (118839152): nicotinic acetylcholine receptor alpha-1 [K04803]
  NCAM1 (118836754): neural cell adhesion molecule [K06491]
  NCAM2 (118837808): neural cell adhesion molecule [K06491]
  118833865: C-type lectin domain family 4 member L/M [K06563]
  NECTIN4 (118857570): poliovirus receptor-related 4 [K06593]
  118856748: asialoglycoprotein receptor 1 [K10063]
